L-isoleucine biosynthesis in Shewanella bicestrii

Class: Amino-acid biosynthesis. Proteins placed by automatic annotation (unreviewed entries).

Sub-pathway: 2-oxobutanoate from L-threonine
Step 1 of 1: threonine ammonia-lyase (EC 4.3.1.19). Genes: ilvA (CF168_19055, A0A220URH1)
  L-threonine = 2-oxobutanoate + NH4(+) [RHEA:22108]

Sub-pathway: L-isoleucine from 2-oxobutanoate
Step 1 of 4: acetolactate synthase (EC 2.2.1.6). Genes: CF168_09470 (A0A220ULM9), CF168_09465 (A0A220UMD5), CF168_19070 (A0A220US86)
  2 pyruvate + H(+) = (2S)-2-acetolactate + CO2 [RHEA:25249]
Step 2 of 4: ketol-acid reductoisomerase (NADP(+)) (EC 1.1.1.86); ketol-acid reductoisomerase [NAD(P)(+)] (EC 1.1.1.383). Genes: CF168_19080 (A0A220USY7)
  (2R)-2,3-dihydroxy-3-methylbutanoate + NADP(+) = (2S)-2-acetolactate + NADPH + H(+) [RHEA:22068]
Step 3 of 4: dihydroxy-acid dehydratase (EC 4.2.1.9). Genes: ilvD (CF168_19060, A0A220URK5)
  (2R,3R)-2,3-dihydroxy-3-methylpentanoate = (S)-3-methyl-2-oxopentanoate + H2O [RHEA:27694]
  (2R)-2,3-dihydroxy-3-methylbutanoate = 3-methyl-2-oxobutanoate + H2O [RHEA:24809]
Step 4 of 4: branched-chain-amino-acid transaminase (EC 2.6.1.42). Genes: CF168_01615 (A0A220UHL0)
  L-leucine + 2-oxoglutarate = 4-methyl-2-oxopentanoate + L-glutamate [RHEA:18321]
  L-valine + 2-oxoglutarate = 3-methyl-2-oxobutanoate + L-glutamate [RHEA:24813]
  L-isoleucine + 2-oxoglutarate = (S)-3-methyl-2-oxopentanoate + L-glutamate [RHEA:24801]
